glysoja_045786 targets
Glycine soja, PlantRegMap

Method: promoter scan with the factor's binding motif, no further support

Genes with the motif in their promoter (626):
glysoja_000249, glysoja_000291, glysoja_000381, glysoja_000398, glysoja_000604, glysoja_000719, glysoja_000846, glysoja_000847, glysoja_000848, glysoja_000870, glysoja_000934, glysoja_000962, glysoja_001056, glysoja_001255, glysoja_001292, glysoja_001362, glysoja_001419, glysoja_001595, glysoja_001662, glysoja_001669, glysoja_001676, glysoja_001685, glysoja_002201, glysoja_002206, glysoja_002211,
glysoja_002253, glysoja_002426, glysoja_002638, glysoja_003039, glysoja_003139, glysoja_003238, glysoja_003245, glysoja_003261, glysoja_003270, glysoja_003295, glysoja_003299, glysoja_003307, glysoja_003377, glysoja_003547, glysoja_003699, glysoja_003725, glysoja_003754, glysoja_003788, glysoja_003905, glysoja_004053, glysoja_004269, glysoja_004274, glysoja_004488, glysoja_004534, glysoja_004582,
glysoja_004672, glysoja_004681, glysoja_004841, glysoja_004936, glysoja_004970, glysoja_005006, glysoja_005013, glysoja_005041, glysoja_005108, glysoja_005407, glysoja_005558, glysoja_005705, glysoja_005725, glysoja_005839, glysoja_005898, glysoja_006029, glysoja_006048, glysoja_006069, glysoja_006322, glysoja_006324, glysoja_006345, glysoja_006367, glysoja_006374, glysoja_006542, glysoja_006543,
glysoja_006727, glysoja_006760, glysoja_006857, glysoja_007143, glysoja_007175, glysoja_007187, glysoja_007196, glysoja_007223, glysoja_007485, glysoja_007512, glysoja_007527, glysoja_007554, glysoja_007596, glysoja_007597, glysoja_007601, glysoja_007616, glysoja_007629, glysoja_007663, glysoja_007665, glysoja_007671, glysoja_007729, glysoja_007849, glysoja_007877, glysoja_008090, glysoja_008156,
glysoja_008399, glysoja_008405, glysoja_008455, glysoja_008492, glysoja_008555, glysoja_008570, glysoja_008678, glysoja_008917, glysoja_008937, glysoja_009008, glysoja_009108, glysoja_009136, glysoja_009208, glysoja_009233, glysoja_009288, glysoja_009289, glysoja_009514, glysoja_009601, glysoja_009665, glysoja_009903, glysoja_009927, glysoja_009967, glysoja_010049, glysoja_010122, glysoja_010190,
glysoja_010390, glysoja_010520, glysoja_010689, glysoja_010692, glysoja_010825, glysoja_010833, glysoja_010841, glysoja_010927, glysoja_011027, glysoja_011065, glysoja_011202, glysoja_011330, glysoja_011550, glysoja_011626, glysoja_011643, glysoja_011745, glysoja_011782, glysoja_011935, glysoja_011939, glysoja_011947, glysoja_012022, glysoja_012262, glysoja_012284, glysoja_012334, glysoja_012336,
glysoja_012468, glysoja_012476, glysoja_012570, glysoja_012587, glysoja_012631, glysoja_012788, glysoja_012921, glysoja_012929, glysoja_013005, glysoja_013172, glysoja_013226, glysoja_013259, glysoja_013272, glysoja_013294, glysoja_013310, glysoja_013340, glysoja_013772, glysoja_013804, glysoja_013851, glysoja_014091, glysoja_014092, glysoja_014097, glysoja_014185, glysoja_014361, glysoja_014514,
glysoja_014588, glysoja_014613, glysoja_014688, glysoja_014706, glysoja_014773, glysoja_014802, glysoja_014807, glysoja_014884, glysoja_014964, glysoja_014969, glysoja_014999, glysoja_015024, glysoja_015114, glysoja_015159, glysoja_015254, glysoja_015283, glysoja_015307, glysoja_015316, glysoja_015375, glysoja_015402, glysoja_015562, glysoja_015650, glysoja_015680, glysoja_015727, glysoja_015744,
glysoja_015775, glysoja_015982, glysoja_016045, glysoja_016071, glysoja_016092, glysoja_016107, glysoja_016159, glysoja_016254, glysoja_016372, glysoja_016375, glysoja_016376, glysoja_016531, glysoja_016743, glysoja_016745, glysoja_016777, glysoja_016778, glysoja_016899, glysoja_017083, glysoja_017227, glysoja_017268, glysoja_017418, glysoja_017602, glysoja_017606, glysoja_017712, glysoja_017728,
glysoja_017882, glysoja_017968, glysoja_018011, glysoja_018061, glysoja_018090, glysoja_018106, glysoja_018158, glysoja_018295, glysoja_018384, glysoja_018707, glysoja_018723, glysoja_018860, glysoja_018862, glysoja_018980, glysoja_019031, glysoja_019058, glysoja_019161, glysoja_019190, glysoja_019238, glysoja_019240, glysoja_019297, glysoja_019331, glysoja_019351, glysoja_019353, glysoja_019394,
glysoja_019426, glysoja_019430, glysoja_019452, glysoja_019658, glysoja_019718, glysoja_019823, glysoja_020005, glysoja_020082, glysoja_020226, glysoja_020237, glysoja_020418, glysoja_020482, glysoja_020485, glysoja_020568, glysoja_020587, glysoja_020688, glysoja_020706, glysoja_020739, glysoja_020814, glysoja_020850, glysoja_020954, glysoja_020960, glysoja_021099, glysoja_021201, glysoja_021233,
glysoja_021295, glysoja_021372, glysoja_021382, glysoja_021385, glysoja_021494, glysoja_021565, glysoja_021597, glysoja_021669, glysoja_021687, glysoja_021870, glysoja_021928, glysoja_021930, glysoja_022037, glysoja_022045, glysoja_022180, glysoja_022281, glysoja_022420, glysoja_022426, glysoja_022507, glysoja_022629, glysoja_022714, glysoja_022922, glysoja_022988, glysoja_023019, glysoja_023029,
glysoja_023160, glysoja_023170, glysoja_023202, glysoja_023238, glysoja_023360, glysoja_023578, glysoja_023587, glysoja_023634, glysoja_023704, glysoja_023705, glysoja_023735, glysoja_023762, glysoja_023808, glysoja_023858, glysoja_023995, glysoja_024186, glysoja_024417, glysoja_024492, glysoja_024553, glysoja_024582, glysoja_024604, glysoja_024795, glysoja_024797, glysoja_024848, glysoja_024867,
glysoja_024885, glysoja_024942, glysoja_024965, glysoja_024966, glysoja_024972, glysoja_025191, glysoja_025198, glysoja_025376, glysoja_025377, glysoja_025407, glysoja_025493, glysoja_025621, glysoja_025828, glysoja_025931, glysoja_025958, glysoja_026200, glysoja_026315, glysoja_026479, glysoja_026510, glysoja_026520, glysoja_026522, glysoja_026609, glysoja_026699, glysoja_026739, glysoja_026782,
glysoja_026783, glysoja_026787, glysoja_026821, glysoja_026913, glysoja_027034, glysoja_027074, glysoja_027322, glysoja_027454, glysoja_027535, glysoja_027550, glysoja_027805, glysoja_027946, glysoja_028278, glysoja_028340, glysoja_028432, glysoja_028559, glysoja_028828, glysoja_028875, glysoja_029006, glysoja_029176, glysoja_029266, glysoja_029277, glysoja_029357, glysoja_029399, glysoja_029432,
glysoja_029549, glysoja_029596, glysoja_029611, glysoja_029652, glysoja_029728, glysoja_029744, glysoja_029758, glysoja_029921, glysoja_030130, glysoja_030236, glysoja_030248, glysoja_030429, glysoja_030546, glysoja_030746, glysoja_030870, glysoja_030982, glysoja_031040, glysoja_031059, glysoja_031079, glysoja_031151, glysoja_031162, glysoja_031163, glysoja_031263, glysoja_031282, glysoja_031374,
glysoja_031403, glysoja_031619, glysoja_031643, glysoja_031644, glysoja_031893, glysoja_031973, glysoja_032038, glysoja_032067, glysoja_032094, glysoja_032105, glysoja_032149, glysoja_032162, glysoja_032266, glysoja_032318, glysoja_032457, glysoja_032567, glysoja_032595, glysoja_032670, glysoja_032706, glysoja_032726, glysoja_032764, glysoja_032839, glysoja_033384, glysoja_033627, glysoja_033699,
glysoja_033716, glysoja_033731, glysoja_033847, glysoja_033894, glysoja_033948, glysoja_034063, glysoja_034086, glysoja_034228, glysoja_034257, glysoja_034276, glysoja_034316, glysoja_034320, glysoja_034457, glysoja_034553, glysoja_034560, glysoja_034570, glysoja_034703, glysoja_034710, glysoja_034719, glysoja_034755, glysoja_034836, glysoja_034849, glysoja_034953, glysoja_035131, glysoja_035176,
glysoja_035198, glysoja_035225, glysoja_035265, glysoja_035348, glysoja_035455, glysoja_035484, glysoja_035665, glysoja_035683, glysoja_035844, glysoja_035887, glysoja_035939, glysoja_036045, glysoja_036079, glysoja_036088, glysoja_036252, glysoja_036622, glysoja_036683, glysoja_036824, glysoja_036887, glysoja_037077, glysoja_037103, glysoja_037153, glysoja_037217, glysoja_037236, glysoja_037510,
glysoja_037581, glysoja_037582, glysoja_037606, glysoja_037657, glysoja_037794, glysoja_037904, glysoja_038172, glysoja_038236, glysoja_038270, glysoja_038294, glysoja_038332, glysoja_038408, glysoja_038757, glysoja_038782, glysoja_039011, glysoja_039130, glysoja_039283, glysoja_039284, glysoja_039315, glysoja_039443, glysoja_039444, glysoja_039448, glysoja_039510, glysoja_039511, glysoja_039563,
glysoja_039646, glysoja_039723, glysoja_039733, glysoja_039851, glysoja_040122, glysoja_040153, glysoja_040230, glysoja_040254, glysoja_040309, glysoja_040334, glysoja_040515, glysoja_040539, glysoja_040710, glysoja_040743, glysoja_040968, glysoja_040994, glysoja_041093, glysoja_041138, glysoja_041201, glysoja_041231, glysoja_041445, glysoja_041569, glysoja_041744, glysoja_041793, glysoja_041811,
glysoja_041926, glysoja_041987, glysoja_042142, glysoja_042227, glysoja_042271, glysoja_042457, glysoja_042487, glysoja_042680, glysoja_042858, glysoja_042997, glysoja_043007, glysoja_043217, glysoja_043389, glysoja_043496, glysoja_043576, glysoja_043664, glysoja_043790, glysoja_043801, glysoja_043863, glysoja_043882, glysoja_043888, glysoja_043950, glysoja_044048, glysoja_044162, glysoja_044221,
glysoja_044236, glysoja_044271, glysoja_044380, glysoja_044568, glysoja_044627, glysoja_044649, glysoja_044788, glysoja_045016, glysoja_045046, glysoja_045089, glysoja_045297, glysoja_045666, glysoja_045680, glysoja_045748, glysoja_045791, glysoja_045848, glysoja_045953, glysoja_046041, glysoja_046078, glysoja_046249, glysoja_046253, glysoja_046311, glysoja_046362, glysoja_046363, glysoja_046417,
glysoja_046425, glysoja_046520, glysoja_046523, glysoja_046601, glysoja_046715, glysoja_046822, glysoja_046989, glysoja_046993, glysoja_047024, glysoja_047068, glysoja_047111, glysoja_047141, glysoja_047222, glysoja_047232, glysoja_047244, glysoja_047315, glysoja_047362, glysoja_047383, glysoja_047385, glysoja_047447, glysoja_047569, glysoja_047817, glysoja_048085, glysoja_048314, glysoja_048351,
glysoja_048379, glysoja_048423, glysoja_048439, glysoja_048528, glysoja_048644, glysoja_048699, glysoja_048708, glysoja_048800, glysoja_048863, glysoja_048864, glysoja_049024, glysoja_049027, glysoja_049175, glysoja_049266, glysoja_049478, glysoja_049510, glysoja_049578, glysoja_049659, glysoja_049700, glysoja_049738, glysoja_049765, glysoja_049858, glysoja_049918, glysoja_050018, glysoja_050280,
glysoja_050367
